Organism: Corynebacterium tapiri. Proteins placed by automatic annotation (unreviewed entries).

Sub-pathway: phenylpyruvate from prephenate
Step 1 of 1: prephenate dehydratase (EC 4.2.1.51). Genes: pheA (FHE74_09590, A0A5C4U3M1)
  prephenate + H(+) = 3-phenylpyruvate + CO2 + H2O [RHEA:21648]

Pathway: L-phenylalanine biosynthesis (amino-acid biosynthesis) in Corynebacterium tapiri.
